A KEGG organism pathway
Organism: Endomicrobium proavitum (Prokaryotes > Bacteria > Elusimicrobiota > Endomicrobium)
The steps and any description are KEGG's general ones. This genome's genes are matched to them by orthology.

Reactions
- UDP-N-acetyl-D-glucosamine + di-trans,poly-cis-Undecaprenyl phosphate => N-Acetyl-alpha-D-glucosaminyl-diphospho-ditrans,octacis-undecaprenol. UDP-N-acetyl-D-glucosamine + di-trans,poly-cis-Undecaprenyl phosphate <=> N-Acetyl-alpha-D-glucosaminyl-diphospho-ditrans,octacis-undecaprenol + UMP (R12859, EC 2.7.8.33). Catalysed by UDP-GlcNAc:undecaprenyl-phosphate/decaprenyl-phosphate GlcNAc-1-phosphate transferase: wecA (Epro_0469).

Other genes on the map
- Epro_1000: hypothetical protein [K01005; EC 2.7.8.-]

Name of this pathway: Teichoic acid biosynthesis - Endomicrobium proavitum
KEGG pathway epo00552
Class: Metabolism > Glycan biosynthesis and metabolism
